Glutathione biosynthesis in Pseudomonas trivialis

Class: Sulfur metabolism. Proteins placed by automatic annotation (unreviewed entries).

Sub-pathway: glutathione from L-cysteine and L-glutamate
Step 1 of 2: glutamate--cysteine ligase (EC 6.3.2.2). Genes: gshA (AA957_13160, A0A0H5ABJ9)
  L-cysteine + L-glutamate + ATP = gamma-L-glutamyl-L-cysteine + ADP + phosphate + H(+) [RHEA:13285]
Step 2 of 2: glutathione synthase (EC 6.3.2.3). Genes: gshB (AA957_16295, A0A0H5AD91)
  gamma-L-glutamyl-L-cysteine + glycine + ATP = glutathione + ADP + phosphate + H(+) [RHEA:13557]
